Organism: Parageobacillus galactosidasius. Proteins placed by automatic annotation (unreviewed entries).

Sub-pathway: D-glyceraldehyde 3-phosphate and acetaldehyde from 2-deoxy-alpha-D-ribose 1-phosphate
Step 2 of 2: deoxyribose-phosphate aldolase (EC 4.1.2.4). Genes: deoC (B9L23_14790, A0A226QLZ1)
  2-deoxy-D-ribose 5-phosphate = D-glyceraldehyde 3-phosphate + acetaldehyde [RHEA:12821]

Pathway: 2-deoxy-D-ribose 1-phosphate degradation (carbohydrate degradation) in Parageobacillus galactosidasius.
